A KEGG organism pathway
Organism: Desulfotalea psychrophila (Prokaryotes > Bacteria > Thermodesulfobacteriota > Desulfotalea)
The steps and any description are KEGG's general ones. This genome's genes are matched to them by orthology.

[Reaction sequence 1]
Step 1: L-Glutamate => N-Acetyl-L-glutamate. Acetyl-CoA + L-Glutamate <=> CoA + N-Acetyl-L-glutamate (R00259, EC 2.3.1.1). Catalysed by amino-acid N-acetyltransferase: DP2751; glutamate N-acetyltransferase / amino-acid N-acetyltransferase: DP2741.
Step 2: N-Acetyl-L-glutamate => N-Acetyl-L-glutamate 5-phosphate. ATP + N-Acetyl-L-glutamate <=> ADP + N-Acetyl-L-glutamate 5-phosphate (R02649, EC 2.7.2.8). Catalysed by acetylglutamate kinase: DP0439.
Step 3: N-Acetyl-L-glutamate 5-phosphate => N-Acetyl-L-glutamate 5-semialdehyde. N-Acetyl-L-glutamate 5-semialdehyde + Orthophosphate + NADP+ <=> N-Acetyl-L-glutamate 5-phosphate + NADPH + H+ (R03443, EC 1.2.1.38). Catalysed by N-acetyl-gamma-glutamyl-phosphate reductase: DP1325.
Step 4: N-Acetyl-L-glutamate 5-semialdehyde => N-Acetylornithine. N-Acetylornithine + 2-Oxoglutarate <=> N-Acetyl-L-glutamate 5-semialdehyde + L-Glutamate (R02283, EC 2.6.1.11). Catalysed by acetylornithine/N-succinyldiaminopimelate aminotransferase: DP0438.
Step 5: N-Acetylornithine <=> L-Ornithine. N-Acetylornithine + L-Glutamate <=> L-Ornithine + N-Acetyl-L-glutamate (R02282, EC 2.3.1.35). Catalysed by glutamate N-acetyltransferase / amino-acid N-acetyltransferase: DP2741.

[Reaction sequence 2]
Step 1: Carbamoyl phosphate + L-Ornithine => L-Citrulline. Carbamoyl phosphate + L-Ornithine <=> Orthophosphate + L-Citrulline (R01398, EC 2.1.3.3). Catalysed by ornithine carbamoyltransferase: DP0437.
Step 2: L-Citrulline + L-Aspartate => N-(L-Arginino)succinate. ATP + L-Citrulline + L-Aspartate <=> AMP + Diphosphate + N-(L-Arginino)succinate (R01954, EC 6.3.4.5). Catalysed by argininosuccinate synthase: DP0436.
Step 3: N-(L-Arginino)succinate => L-Arginine + Fumarate. N-(L-Arginino)succinate <=> Fumarate + L-Arginine (R01086, EC 4.3.2.1). Catalysed by argininosuccinate lyase: DP0435.

[Reaction sequence 3 (genes listed for only part of it)]
Step 1: Ammonia => L-Glutamine. ATP + L-Glutamate + Ammonia <=> ADP + Orthophosphate + L-Glutamine (R00253, EC 6.3.1.2). Catalysed by glutamine synthetase: DP0930.
Step 2: L-Glutamine => Carbamoyl phosphate. 2 ATP + L-Glutamine + HCO3- + H2O <=> 2 ADP + Orthophosphate + L-Glutamate + Carbamoyl phosphate (R00575, EC 6.3.5.5). Catalysed by carbamoyl-phosphate synthase large subunit: DP3096; carbamoyl-phosphate synthase small subunit: DP3095.
Step 3: Carbamoyl phosphate => L-Citrulline. Reaction R01398 (DP0437), as in step 1 of reaction sequence 2.
Step 4: L-Citrulline => N-(L-Arginino)succinate. Reaction R01954 (DP0436), as in step 2 of reaction sequence 2.
Step 5: N-(L-Arginino)succinate => L-Arginine. Reaction R01086 (DP0435), as in step 3 of reaction sequence 2.
Step 6: L-Arginine => CO2 + Ammonia. Reaction R13308. No gene is listed for this step.

[Further reactions]
L-Glutamate <=> Ammonia. L-Glutamate + NAD+ + H2O <=> 2-Oxoglutarate + Ammonia + NADH + H+ (R00243, EC 1.4.1.3). Catalysed by glutamate dehydrogenase (NAD(P)+): DP1198.
L-Glutamate <=> Ammonia. L-Glutamate + NADP+ + H2O <=> 2-Oxoglutarate + Ammonia + NADPH + H+ (R00248, EC 1.4.1.3, 1.4.1.4). Catalysed by glutamate dehydrogenase (NAD(P)+): DP1198; glutamate dehydrogenase (NADP+): DP2840.
L-Glutamine => Ammonia. L-Glutamine + H2O <=> L-Glutamate + Ammonia (R00256, EC 6.3.5.5). Catalysed by carbamoyl-phosphate synthase large subunit: DP3096; carbamoyl-phosphate synthase small subunit: DP3095.
2-Oxoglutarate => L-Glutamate. L-Aspartate + 2-Oxoglutarate <=> Oxaloacetate + L-Glutamate (R00355, EC 2.6.1.1). Catalysed by aspartate aminotransferase: DP2938.

The pathway described above: Arginine biosynthesis - Desulfotalea psychrophila
KEGG pathway dps00220
Class: Metabolism > Amino acid metabolism

[Modules complete in this genome]
Ornithine biosynthesis, glutamate => ornithine (M00028)
Arginine biosynthesis, ornithine => arginine (M00844)
